# Virion - Hepatitis viruses - Microtus oregoni (creeping vole)
KEGG pathway morg03272
Organism: Microtus oregoni (creeping vole) (Eukaryotes > Animals > Mammals > Rodents)
Genes are placed on KEGG's reference pathway by orthology. The organism may not use every step.
Class: Genetic Information Processing > Information processing in viruses

Genes
  Dpp4 (121433245): dipeptidyl peptidase 4 [K01278; EC 3.4.14.5]
  Egfr (121459895): epidermal growth factor receptor isoform X1 [K04361; EC 2.7.10.1]
  121434779: claudin-12 [K06087]
  121437001: claudin-2 [K06087]
  121437012: claudin-2 [K06087]
  121437195: claudin-2 [K06087]
  Cldn25 (121438193): putative claudin-25 [K06087]
  121441206: claudin-34-like [K06087]
  121441213: claudin-34-like [K06087]
  121441215: claudin-34-like [K06087]
  121441216: claudin-34-like [K06087]
  121441296: claudin-34-like [K06087]
  121441323: claudin-34-like [K06087]
  121441326: claudin-34-like [K06087]
  121441327: claudin-34-like [K06087]
  121441328: claudin-34-like [K06087]
  121444459: claudin-2 [K06087]
  121445912: LOW QUALITY PROTEIN: claudin-13-like [K06087]
  121446091: claudin-4 [K06087]
  Cldn15 (121446314): claudin-15 [K06087]
  Cldn3 (121446536): claudin-3 [K06087]
  Cldn19 (121448772): claudin-19 [K06087]
  Cldn11 (121452858): claudin-11 [K06087]
  Cldn7 (121456578): claudin-7 [K06087]
  Cldn10 (121457798): claudin-10 isoform X1 [K06087]
  121459030: claudin-12 [K06087]
  Cldn14 (121461980): claudin-14 [K06087]
  121462245: claudin-22 [K06087]
  Cldn23 (121462296): claudin-23 [K06087]
  121462411: claudin-22-like [K06087]
  Cldn9 (121463937): claudin-9 [K06087]
  Cldn6 (121463954): claudin-6 [K06087]
  Cldn18 (121464561): claudin-18 isoform X1 [K06087]
  Cldn1 (121464945): claudin-1 [K06087]
  Cldn5 (121464964): claudin-5 [K06087]
  Cldn16 (121465173): claudin-16 [K06087]
  Cldn17 (121465242): claudin-17 [K06087]
  Cldn8 (121465346): claudin-8 [K06087]
  Cldn20 (121466387): claudin-20 [K06087]
  Ocln (121455982): occludin [K06088]
  Hspg2 (121448110): basement membrane-specific heparan sulfate proteoglycan core protein [K06255]
  Cd9 (121439111): CD9 antigen [K06460]
  121442953: CD9 antigen-like [K06460]
  121453571: CD9 antigen-like [K06460]
  121466508: CD9 antigen-like [K06460]
  Cd63 (121461213): CD63 antigen [K06497]
  Cd81 (121457544): CD81 antigen [K06508]
  Lamp2 (121439414): lysosome-associated membrane glycoprotein 2 isoform X1 [K06528]
  Lamp1 (121462181): lysosome-associated membrane glycoprotein 1 isoform X1 [K06528]
  Epcam (121433019): epithelial cell adhesion molecule isoform X1 [K06737]
  Tsg101 (121448160): tumor susceptibility gene 101 protein isoform X1 [K12183]
  Chmp4a (121434910): LOW QUALITY PROTEIN: charged multivesicular body protein 4a [K12194]
  Chmp4b (121460532): charged multivesicular body protein 4b [K12194]
  Vps4b (121446275): vacuolar protein sorting-associated protein 4B [K12196]
  Vps4a (121446872): vacuolar protein sorting-associated protein 4A [K12196]
  Chmp1b (121438848): charged multivesicular body protein 1b [K12197]
  121442731: charged multivesicular body protein 1b-2 [K12197]
  121445096: charged multivesicular body protein 1b-2 [K12197]
  Chmp1a (121447602): charged multivesicular body protein 1a [K12197]
  Pdcd6ip (121464215): programmed cell death 6-interacting protein isoform X1 [K12200]
  Ldlr (121451746): low-density lipoprotein receptor isoform X1 [K12473]
  Scarb1 (121446471): scavenger receptor class B member 1 isoform X1 [K13885]
  Slc10a1 (121452358): solute carrier family 10 (sodium/bile acid cotransporter), member 1 [K14341]
  Chmp7 (121459329): charged multivesicular body protein 7 [K15053]
  Ist1 (121447333): IST1 homolog [K19476]
  Tgoln2 (121434555): trans-Golgi network integral membrane protein [K27870]
